L-leucine degradation in Cyphomyrmex costatus

Class: Amino-acid degradation. Proteins placed by automatic annotation (unreviewed entries).

Sub-pathway: (S)-3-hydroxy-3-methylglutaryl-CoA from 3-isovaleryl-CoA
Step 1 of 3: isovaleryl-CoA dehydrogenase (EC 1.3.8.4); short-chain acyl-CoA dehydrogenase (EC 1.3.8.1). Genes: ALC62_03251 (A0A151ILK8)
  3-methylbutanoyl-CoA + oxidized [electron-transfer flavoprotein] + H(+) = 3-methylbut-2-enoyl-CoA + reduced [electron-transfer flavoprotein] [RHEA:12276]
  hexanoyl-CoA + oxidized [electron-transfer flavoprotein] + H(+) = (2E)-hexenoyl-CoA + reduced [electron-transfer flavoprotein] [RHEA:43464]
  pentanoyl-CoA + oxidized [electron-transfer flavoprotein] + H(+) = (2E)-pentenoyl-CoA + reduced [electron-transfer flavoprotein] [RHEA:43456]
  butanoyl-CoA + oxidized [electron-transfer flavoprotein] + H(+) = (2E)-butenoyl-CoA + reduced [electron-transfer flavoprotein] [RHEA:24004]
Step 2 of 3: methylcrotonoyl-CoA carboxylase (EC 6.4.1.4). Genes: ALC62_10626 (A0A195CF24)
  3-methylbut-2-enoyl-CoA + hydrogencarbonate + ATP = 3-methyl-(2E)-glutaconyl-CoA + ADP + phosphate + H(+) [RHEA:13589]
